Lipid IV(A) biosynthesis in Agrobacterium tumefaciens

Class: Glycolipid biosynthesis. Proteins placed by automatic annotation (unreviewed entries).

Sub-pathway: lipid IV(A) from (3R)-3-hydroxytetradecanoyl-[acyl-carrier-protein] and UDP-N-acetyl-alpha-D-glucosamine
Step 1 of 6: acyl-[acyl-carrier-protein]--UDP-N-acetylglucosamine O-acyltransferase (EC 2.3.1.129). Genes: lpxA (RU07_20155, A0A0D0J0K4)
  a (3R)-hydroxyacyl-[ACP] + UDP-N-acetyl-alpha-D-glucosamine = a UDP-3-O-[(3R)-3-hydroxyacyl]-N-acetyl-alpha-D-glucosamine + holo-[ACP] [RHEA:67812]
Step 2 of 6: UDP-3-O-acyl-N-acetylglucosamine deacetylase (EC 3.5.1.108). Genes: lpxC (RU07_03005, A0A0D0L603)
  a UDP-3-O-[(3R)-3-hydroxyacyl]-N-acetyl-alpha-D-glucosamine + H2O = a UDP-3-O-[(3R)-3-hydroxyacyl]-alpha-D-glucosamine + acetate [RHEA:67816]
Step 6 of 6: tetraacyldisaccharide 4'-kinase (EC 2.7.1.130). Genes: lpxK (RU07_13135, A0A0D0K0L0)
  a lipid A disaccharide + ATP = a lipid IVA + ADP + H(+) [RHEA:67840]
